A KEGG organism pathway
Organism: Streptococcus gwangjuensis (Prokaryotes > Bacteria > Bacilli > Streptococcus)
Genes are placed on KEGG's reference pathway by orthology. The organism may not use every step.

Genes:
  recJ (D7D53_01385): single-stranded-DNA-specific exonuclease RecJ [K07462; EC 3.1.-.-]
  D7D53_05785: single-stranded DNA-binding protein [K03111]
  D7D53_06835: single-stranded DNA-binding protein [K03111]
  recF (D7D53_09155): DNA replication/repair protein RecF [K03629]
  recO (D7D53_08900): DNA repair protein RecO [K03584]
  recR (D7D53_06155): recombination protein RecR [K06187]
  recA (D7D53_00215): recombinase RecA [K03553]
  polA (D7D53_09290): DNA polymerase I [K02335; EC 2.7.7.7]
  ruvA (D7D53_09775): Holliday junction branch migration protein RuvA [K03550]
  ruvB (D7D53_00120): Holliday junction branch migration DNA helicase RuvB [K03551; EC 5.6.2.4]
  recG (D7D53_06235): ATP-dependent DNA helicase RecG [K03655; EC 5.6.2.4]
  D7D53_00775: ATP-dependent RecD-like DNA helicase [K03581; EC 3.1.11.5]
  D7D53_03495: DNA polymerase III subunit alpha [K02337; EC 2.7.7.7]
  D7D53_07885: PolC-type DNA polymerase III [K03763; EC 2.7.7.7]
  dnaN (D7D53_09070): DNA polymerase III subunit beta [K02338; EC 2.7.7.7]
  dnaX (D7D53_02900): DNA polymerase III subunit gamma/tau [K02343; EC 2.7.7.7]
  D7D53_05100: DNA polymerase III subunit delta [K02340; EC 2.7.7.7]
  D7D53_03110: DNA polymerase III subunit delta' [K02341; EC 2.7.7.7]
  D7D53_03030: 3'-5' exonuclease [K02342; EC 2.7.7.7]
  D7D53_01030: primosomal protein N' [K04066; EC 5.6.2.4]

The pathway described above: Homologous recombination - Streptococcus gwangjuensis
KEGG pathway sgw03440
Class: Genetic Information Processing > Replication and repair

Homologous recombination (HR) is essential for the accurate repair of DNA double-strand breaks (DSBs), potentially lethal lesions. HR takes place in the late S-G2 phase of the cell cycle and involves the generation of a single-stranded region of DNA, followed by strand invasion, formation of a Holliday junction, DNA synthesis using the intact strand as a template, branch migration and resolution. It is investigated that RecA/Rad51 family proteins play a central role. The breast cancer susceptibility protein Brca2 and the RecQ helicase BLM (Bloom syndrome mutated) are tumor suppressors that maintain genome integrity, at least in part, through HR.
